Organism: Oleomonas cavernae. Proteins placed by automatic annotation (unreviewed entries).

Sub-pathway: 5-aminolevulinate from glycine
Step 1 of 1: 5-aminolevulinate synthase (EC 2.3.1.37). Genes: hemA (D3874_11900, A0A418WC65)
  succinyl-CoA + glycine + H(+) = 5-aminolevulinate + CO2 + CoA [RHEA:12921]

Sub-pathway: coproporphyrinogen-III from 5-aminolevulinate
Step 1 of 4: porphobilinogen synthase (EC 4.2.1.24). Genes: D3874_11925 (A0A418WCB5)
  2 5-aminolevulinate = porphobilinogen + 2 H2O + H(+) [RHEA:24064]
Step 2 of 4: hydroxymethylbilane synthase (EC 2.5.1.61). Genes: hemC (D3874_23810, A0A418WHZ8)
  4 porphobilinogen + H2O = hydroxymethylbilane + 4 NH4(+) [RHEA:13185]
Step 4 of 4: uroporphyrinogen decarboxylase (EC 4.1.1.37). Genes: hemE (D3874_24000, A0A418WJD8)
  uroporphyrinogen III + 4 H(+) = coproporphyrinogen III + 4 CO2 [RHEA:19865]

Sub-pathway: protoporphyrinogen-IX from coproporphyrinogen-III (AdoMet route)
Step 1 of 1: coproporphyrinogen dehydrogenase (EC 1.3.98.3). Genes: hemN (D3874_26185, A0A418VTZ0)
  coproporphyrinogen III + 2 S-adenosyl-L-methionine = protoporphyrinogen IX + 2 5'-deoxyadenosine + 2 L-methionine + 2 CO2 [RHEA:15425]

Sub-pathway: protoporphyrinogen-IX from coproporphyrinogen-III (O2 route)
Step 1 of 1: coproporphyrinogen oxidase (EC 1.3.3.3). Genes: hemF (D3874_13255, A0A418WCX3)
  coproporphyrinogen III + O2 + 2 H(+) = protoporphyrinogen IX + 2 CO2 + 2 H2O [RHEA:18257]

Sub-pathway: protoporphyrin-IX from protoporphyrinogen-IX
Step 1 of 1. Genes: hemJ (D3874_23990, A0A418WHY6)
  protoporphyrinogen IX + 3 A = protoporphyrin IX + 3 AH2 [RHEA:62000]

Pathway: protoporphyrin-IX biosynthesis (porphyrin-containing compound metabolism) in Oleomonas cavernae.
